L-lysine degradation via saccharopine pathway in Methyloceanibacter caenitepidi

Class: Amino-acid degradation. Proteins placed by automatic annotation (unreviewed entries).

Sub-pathway: glutaryl-CoA from L-lysine
Step 6 of 6: dihydrolipoyllysine-residue succinyltransferase (EC 2.3.1.61). Genes: GL4_0109 (A0A0A8JYA9)
  N(6)-[(R)-dihydrolipoyl]-L-lysyl-[protein] + succinyl-CoA = N(6)-[(R)-S(8)-succinyldihydrolipoyl]-L-lysyl-[protein] + CoA [RHEA:15213]
